Tyrosine metabolism in Escherichia albertii EC06 170
Subsystem of AGORA2 Escherichia albertii EC06 170, a genome-scale metabolic model of Escherichia albertii EC06 170, version 2.01. It holds 4 reactions and 5 genes.

reaction | equation | compartment | EC | gene rule | PMID
PPND: prephenate dehydrogenase | NAD+ + Prephenate -> 3-(4-hydroxyphenyl)pyruvate + CO2 + NADH | cytosol | 1.3.1.12 | Escherichia_albertii_EC06_170__.RAST.CDS.2652 | -
34HPPOR: 4-Hydroxyphenylpyruvate:Oxygen Oxidoreductase | 3-(4-hydroxyphenyl)pyruvate + O2 -> CO2 + homogentisate | cytosol | 1.13.11.27 | Escherichia_albertii_EC06_170__.RAST.CDS.4357 | -
TYRTA: Tyrosine Transaminase | 2-Oxoglutarate + L-tyrosine <-> 3-(4-hydroxyphenyl)pyruvate + L-glutamate | cytosol | 2.6.1.1, 2.6.1.5, 2.6.1.57, 2.6.1.9 | Escherichia_albertii_EC06_170__.RAST.CDS.983 or Escherichia_albertii_EC06_170__.RAST.CDS.4169 or (Escherichia_albertii_EC06_170__.RAST.CDS.2061 and unknown gene) | -
PPND2: PrephenateNADP+ oxidoreductase(decarboxylating) | NADP+ + Prephenate -> 3-(4-hydroxyphenyl)pyruvate + CO2 + NADPH | cytosol | 1.3.1.13 | Escherichia_albertii_EC06_170__.RAST.CDS.2652 | -